A KEGG organism pathway
Organism: Syntrophus aciditrophicus (Prokaryotes > Bacteria > Thermodesulfobacteriota > Syntrophus)
Projected from a reference pathway through KEGG orthologs, so not all of it need apply to this organism.

Reaction sequence 1 (genes listed for only part of it)
(1) Acetyl-CoA => Pyruvate. 2 Reduced ferredoxin + Acetyl-CoA + CO2 + 2 H+ <=> 2 Oxidized ferredoxin + Pyruvate + CoA (R01196, EC 1.2.7.1, 1.2.7.11). Catalysed by pyruvate ferredoxin oxidoreductase alpha subunit: SYN_00155, SYN_00692; pyruvate ferredoxin oxidoreductase beta subunit: SYN_00154, SYN_00691; pyruvate ferredoxin oxidoreductase delta subunit: SYN_00156, SYN_00694; pyruvate ferredoxin oxidoreductase gamma subunit: SYN_00157, SYN_00693; 2-oxoglutarate/2-oxoacid ferredoxin oxidoreductase subunit alpha: SYN_02498, SYN_03162; 2-oxoglutarate/2-oxoacid ferredoxin oxidoreductase subunit beta: SYN_02499, SYN_03163; pyruvate-ferredoxin/flavodoxin oxidoreductase: SYN_02201. Alternatively: Pyruvate + CoA + Oxidized flavodoxin <=> Acetyl-CoA + CO2 + Reduced flavodoxin (R10866, EC 1.2.8.1). Catalysed by pyruvate-ferredoxin/flavodoxin oxidoreductase: SYN_02201.
(2) Pyruvate => Phosphoenolpyruvate. ATP + Pyruvate + H2O <=> AMP + Phosphoenolpyruvate + Orthophosphate (R00199, EC 2.7.9.2). Catalysed by pyruvate, water dikinase: SYN_02966.
(3) Phosphoenolpyruvate => Oxaloacetate. Reaction R00345. No gene is listed for this step.
* Alternative to steps 2-3: Pyruvate => Oxaloacetate. ATP + Pyruvate + HCO3- <=> ADP + Orthophosphate + Oxaloacetate (R00344, EC 6.4.1.1). Catalysed by pyruvate carboxylase: SYN_01040; pyruvate carboxylase subunit A: SYN_01041.
(4) Oxaloacetate => (S)-Malate. Reaction R00342. No gene is listed for this step.
(5) (S)-Malate <=> Fumarate. (S)-Malate <=> Fumarate + H2O (R01082, EC 4.2.1.2). Catalysed by fumarate hydratase subunit alpha: SYN_00159; fumarate hydratase subunit beta: SYN_00158.
(6) Fumarate <=> Succinate. Reaction R02164 or R00402. No gene is listed for this step.
(7) Succinate => Succinyl-CoA. ATP + Succinate + CoA <=> ADP + Orthophosphate + Succinyl-CoA (R00405, EC 6.2.1.5). Catalysed by succinyl-CoA synthetase alpha subunit: SYN_00001, SYN_02502; succinyl-CoA synthetase beta subunit: SYN_02501, SYN_03227.
(8) Succinyl-CoA => 2-Oxoglutarate. 2 Reduced ferredoxin + Succinyl-CoA + CO2 + 2 H+ <=> 2 Oxidized ferredoxin + 2-Oxoglutarate + CoA (R01197, EC 1.2.7.11, 1.2.7.3). Catalysed by 2-oxoglutarate/2-oxoacid ferredoxin oxidoreductase subunit alpha: SYN_02498, SYN_03162; 2-oxoglutarate/2-oxoacid ferredoxin oxidoreductase subunit beta: SYN_02499, SYN_03163; 2-oxoglutarate ferredoxin oxidoreductase subunit delta: SYN_02497; 2-oxoglutarate ferredoxin oxidoreductase subunit gamma: SYN_02500.
(9) 2-Oxoglutarate => Isocitrate. Isocitrate + NADP+ <=> 2-Oxoglutarate + CO2 + NADPH + H+ (R00267, EC 1.1.1.42). Catalysed by isocitrate dehydrogenase: SYN_01410.
(10) Isocitrate => cis-Aconitate. Isocitrate <=> cis-Aconitate + H2O (R01900, EC 4.2.1.3). Catalysed by aconitate hydratase: SYN_01409.
(11) cis-Aconitate => Citrate. Citrate <=> cis-Aconitate + H2O (R01325, EC 4.2.1.3). Catalysed by aconitate hydratase: SYN_01409.
(12) Citrate => (3S)-Citryl-CoA. Reaction R01322. No gene is listed for this step.
(13) (3S)-Citryl-CoA => Oxaloacetate + Acetyl-CoA. Reaction R00354. No gene is listed for this step.

Further reactions
* (S)-Methylmalonyl-CoA => (R)-Methylmalonyl-CoA. (R)-Methylmalonyl-CoA <=> (S)-Methylmalonyl-CoA (R02765, EC 5.1.99.1). Catalysed by methylmalonyl-CoA/ethylmalonyl-CoA epimerase: SYN_00683, SYN_01971, SYN_02418.
* 4-Hydroxybutyryl-CoA => Crotonoyl-CoA. 4-Hydroxybutyryl-CoA <=> Crotonoyl-CoA + H2O (R10782, EC 4.2.1.120). Catalysed by 4-hydroxybutyryl-CoA dehydratase / vinylacetyl-CoA-Delta-isomerase: SYN_02445.
* Acetoacetyl-CoA => Acetyl-CoA. 2 Acetyl-CoA <=> CoA + Acetoacetyl-CoA (R00238, EC 2.3.1.9). Catalysed by acetyl-CoA C-acetyltransferase: SYN_01681, SYN_02642.
* Formate + Tetrahydrofolate => 10-Formyltetrahydrofolate. Tetrahydrofolate + Formate + ATP <=> ADP + Orthophosphate + 10-Formyltetrahydrofolate (R00943, EC 6.3.4.3). Catalysed by formate--tetrahydrofolate ligase: SYN_02008.
* 10-Formyltetrahydrofolate => 5,10-Methenyltetrahydrofolate. 5,10-Methenyltetrahydrofolate + H2O <=> 10-Formyltetrahydrofolate + H+ (R01655, EC 3.5.4.9). Catalysed by methylenetetrahydrofolate dehydrogenase (NADP+) / methenyltetrahydrofolate cyclohydrolase: SYN_02873.
* 5,10-Methenyltetrahydrofolate => 5,10-Methylenetetrahydrofolate. 5,10-Methylenetetrahydrofolate + NADP+ <=> 5,10-Methenyltetrahydrofolate + NADPH (R01220, EC 1.5.1.5). Catalysed by methylenetetrahydrofolate dehydrogenase (NADP+) / methenyltetrahydrofolate cyclohydrolase: SYN_02873.
* 5,10-Methylenetetrahydrofolate => 5-Methyltetrahydrofolate. 5-Methyltetrahydrofolate + NAD+ <=> 5,10-Methylenetetrahydrofolate + NADH + H+ (R07168, EC 1.5.1.54). Catalysed by methylenetetrahydrofolate reductase (NADH): SYN_02872.
* Acetate => Acetyl-CoA. ATP + Acetate + CoA <=> AMP + Diphosphate + Acetyl-CoA (R00235, EC 6.2.1.1). Catalysed by acetyl-CoA synthetase: SYN_01223, SYN_02635.

The pathway described above: Carbon fixation pathways in prokaryotes - Syntrophus aciditrophicus
KEGG pathway sat00720
Class: Metabolism > Energy metabolism
